A KEGG organism pathway
Organism: Bufo bufo (common toad) (Eukaryotes > Animals > Amphibians > Anura)
The steps and any description are KEGG's general ones. This genome's genes are matched to them by orthology.

## Reaction sequence 1
Step 1: Acetyl-CoA + Oxaloacetate <=> Citrate. Citrate + CoA <=> Acetyl-CoA + H2O + Oxaloacetate (R00351, EC 2.3.3.1). Catalysed by citrate synthase: CS (120995979).
Step 2: Citrate <=> Isocitrate. Citrate <=> cis-Aconitate + H2O (R01325, EC 4.2.1.3). Catalysed by aconitate hydratase: ACO2 (120978616), ACO1 (120989262). Then: Isocitrate <=> cis-Aconitate + H2O (R01900, EC 4.2.1.3). Catalysed by aconitate hydratase: ACO2, ACO1. Alternatively: Citrate <=> Isocitrate (R01324, EC 4.2.1.3). Catalysed by aconitate hydratase: ACO2, ACO1.
Step 3: Isocitrate => 2-Oxoglutarate. Isocitrate + NADP+ <=> Oxalosuccinate + NADPH + H+ (R01899, EC 1.1.1.42). Catalysed by isocitrate dehydrogenase: IDH1 (121007694), IDH2 (120985913). Then: Oxalosuccinate <=> 2-Oxoglutarate + CO2 (R00268, EC 1.1.1.42). Catalysed by isocitrate dehydrogenase: IDH1, IDH2. Alternatively: Isocitrate + NADP+ <=> 2-Oxoglutarate + CO2 + NADPH + H+ (R00267, EC 1.1.1.42). Catalysed by isocitrate dehydrogenase: IDH1, IDH2. Alternatively: Isocitrate + NAD+ <=> 2-Oxoglutarate + CO2 + NADH + H+ (R00709, EC 1.1.1.41). Catalysed by isocitrate dehydrogenase (NAD+): IDH3B (120990561), IDH3A (120985608), IDH3G (120977691).
Step 4: 2-Oxoglutarate + Enzyme N6-(lipoyl)lysine => [Dihydrolipoyllysine-residue succinyltransferase] S-succinyldihydrolipoyllysine. 2-Oxoglutarate + Thiamin diphosphate <=> 3-Carboxy-1-hydroxypropyl-ThPP + CO2 (R00621, EC 1.2.4.2). Catalysed by 2-oxoglutarate dehydrogenase E1 component: OGDH (120986183), OGDHL (121004305). Then: 3-Carboxy-1-hydroxypropyl-ThPP + Enzyme N6-(lipoyl)lysine <=> [Dihydrolipoyllysine-residue succinyltransferase] S-succinyldihydrolipoyllysine + Thiamin diphosphate (R03316, EC 1.2.4.2). Catalysed by 2-oxoglutarate dehydrogenase E1 component: OGDH, OGDHL. Alternatively: 2-Oxoglutarate + Enzyme N6-(lipoyl)lysine <=> [Dihydrolipoyllysine-residue succinyltransferase] S-succinyldihydrolipoyllysine + CO2 (R01700, EC 1.2.4.2). Catalysed by 2-oxoglutarate dehydrogenase E1 component: OGDH, OGDHL.
Step 5: [Dihydrolipoyllysine-residue succinyltransferase] S-succinyldihydrolipoyllysine <=> Succinyl-CoA + Enzyme N6-(dihydrolipoyl)lysine. Succinyl-CoA + Enzyme N6-(dihydrolipoyl)lysine <=> CoA + [Dihydrolipoyllysine-residue succinyltransferase] S-succinyldihydrolipoyllysine (R02570, EC 2.3.1.61). Catalysed by 2-oxoglutarate dehydrogenase E2 component (dihydrolipoamide succinyltransferase): DLST (120982300).
Step 6: Enzyme N6-(dihydrolipoyl)lysine <=> Enzyme N6-(lipoyl)lysine. Enzyme N6-(dihydrolipoyl)lysine + NAD+ <=> Enzyme N6-(lipoyl)lysine + NADH + H+ (R07618, EC 1.8.1.4). Catalysed by dihydrolipoyl dehydrogenase: DLD (120982375).
Step 7: Succinyl-CoA <=> Succinate. GTP + Succinate + CoA <=> GDP + Orthophosphate + Succinyl-CoA (R00432, EC 6.2.1.4). Catalysed by succinyl-CoA synthetase alpha subunit: SUCLG1 (120990456); succinyl-CoA synthetase beta subunit: SUCLA2 (120995933), SUCLG2 (120978854). Alternatively: ITP + Succinate + CoA <=> IDP + Orthophosphate + Succinyl-CoA (R00727, EC 6.2.1.4). Catalysed by succinyl-CoA synthetase alpha subunit: SUCLG1; succinyl-CoA synthetase beta subunit: SUCLA2, SUCLG2.
Step 8: Succinate <=> Fumarate. Quinone + Succinate <=> Hydroquinone + Fumarate (R02164, EC 1.3.5.1). Catalysed by succinate dehydrogenase (ubiquinone) flavoprotein subunit: SDHA (121001054); succinate dehydrogenase (ubiquinone) iron-sulfur subunit: SDHB (120994416); succinate dehydrogenase (ubiquinone) cytochrome b560 subunit: SDHC (120982421); succinate dehydrogenase (ubiquinone) membrane anchor subunit: SDHD (120996620).
Step 9: Fumarate <=> (S)-Malate. (S)-Malate <=> Fumarate + H2O (R01082, EC 4.2.1.2). Catalysed by fumarate hydratase, class II: FH (120998654).
Step 10: (S)-Malate <=> Oxaloacetate. (S)-Malate + NAD+ <=> Oxaloacetate + NADH + H+ (R00342, EC 1.1.1.37). Catalysed by malate dehydrogenase: MDH1 (120999261); malate dehydrogenase: MDH2 (120995478).

## Reaction sequence 2
Step 1: Pyruvate + Thiamin diphosphate => 2-(alpha-Hydroxyethyl)thiamine diphosphate. Pyruvate + Thiamin diphosphate <=> 2-(alpha-Hydroxyethyl)thiamine diphosphate + CO2 (R00014, EC 1.2.4.1). Catalysed by pyruvate dehydrogenase E1 component subunit alpha: PDHA1 (120994847); pyruvate dehydrogenase E1 component subunit beta: PDHB (120979107).
Step 2: 2-(alpha-Hydroxyethyl)thiamine diphosphate + Enzyme N6-(lipoyl)lysine <=> [Dihydrolipoyllysine-residue acetyltransferase] S-acetyldihydrolipoyllysine + Thiamin diphosphate (R03270, EC 1.2.4.1). Catalysed by pyruvate dehydrogenase E1 component subunit alpha: PDHA1; pyruvate dehydrogenase E1 component subunit beta: PDHB.
Step 3: [Dihydrolipoyllysine-residue acetyltransferase] S-acetyldihydrolipoyllysine <=> Acetyl-CoA + Enzyme N6-(dihydrolipoyl)lysine. Acetyl-CoA + Enzyme N6-(dihydrolipoyl)lysine <=> CoA + [Dihydrolipoyllysine-residue acetyltransferase] S-acetyldihydrolipoyllysine (R02569, EC 2.3.1.12). Catalysed by pyruvate dehydrogenase E2 component (dihydrolipoyllysine-residue acetyltransferase): DLAT (120996438).
  Alternative to steps 1-3: Pyruvate => Acetyl-CoA. Pyruvate + CoA + NAD+ <=> Acetyl-CoA + CO2 + NADH + H+ (R00209, EC 1.2.1.104). Catalysed by pyruvate dehydrogenase E1 component subunit alpha: PDHA1; pyruvate dehydrogenase E1 component subunit beta: PDHB; dihydrolipoyl dehydrogenase: DLD; pyruvate dehydrogenase E2 component (dihydrolipoyllysine-residue acetyltransferase): DLAT.
Step 4: Enzyme N6-(dihydrolipoyl)lysine <=> Enzyme N6-(lipoyl)lysine. Reaction R07618 (DLD), as in step 6 of reaction sequence 1.

## Further reactions
  Acetyl-CoA + Oxaloacetate <=> Citrate. ATP + Citrate + CoA <=> ADP + Orthophosphate + Acetyl-CoA + Oxaloacetate (R00352, EC 2.3.3.8). Catalysed by ATP citrate (pro-S)-lyase: ACLY (121003463).
  Oxaloacetate => Phosphoenolpyruvate. GTP + Oxaloacetate <=> GDP + Phosphoenolpyruvate + CO2 (R00431, EC 4.1.1.32). Catalysed by phosphoenolpyruvate carboxykinase (GTP): PCK1 (121004736), PCK2 (120989053).
  Oxaloacetate => Phosphoenolpyruvate. ITP + Oxaloacetate <=> IDP + Phosphoenolpyruvate + CO2 (R00726, EC 4.1.1.32). Catalysed by phosphoenolpyruvate carboxykinase (GTP): PCK1, PCK2.
  Pyruvate => Oxaloacetate. ATP + Pyruvate + HCO3- <=> ADP + Orthophosphate + Oxaloacetate (R00344, EC 6.4.1.1). Catalysed by pyruvate carboxylase: PC (120980896).

## Compounds on the reference map, across all species
Pyruvate; Acetyl-CoA; 2-Oxoglutarate; Oxaloacetate; Succinate; Thiamin diphosphate; Phosphoenolpyruvate; Succinyl-CoA; Fumarate; (S)-Malate; Citrate; Isocitrate; cis-Aconitate; 2-(alpha-Hydroxyethyl)thiamine diphosphate; Oxalosuccinate; 3-Carboxy-1-hydroxypropyl-ThPP; Enzyme N6-(lipoyl)lysine; Enzyme N6-(dihydrolipoyl)lysine; [Dihydrolipoyllysine-residue succinyltransferase] S-succinyldihydrolipoyllysine; [Dihydrolipoyllysine-residue acetyltransferase] S-acetyldihydrolipoyllysine

Name of this pathway: Citrate cycle (TCA cycle) - Bufo bufo (common toad)
KEGG pathway bbuf00020
Class: Metabolism > Carbohydrate metabolism

The citrate cycle (TCA cycle, Krebs cycle) is an important aerobic pathway for the final steps of the oxidation of carbohydrates and fatty acids. The cycle starts with acetyl-CoA, the activated form of acetate, derived from glycolysis and pyruvate oxidation for carbohydrates and from beta oxidation of fatty acids. The two-carbon acetyl group in acetyl-CoA is transferred to the four-carbon compound of oxaloacetate to form the six-carbon compound of citrate. In a series of reactions two carbons in citrate are oxidized to CO2 and the reaction pathway supplies NADH for use in the oxidative phosphorylation and other metabolic processes. The pathway also supplies important precursor metabolites including 2-oxoglutarate. At the end of the cycle the remaining four-carbon part is transformed back to oxaloacetate. According to the genome sequence data, many organisms seem to lack genes for the full cycle, but contain genes for specific segments.

## Modules complete in this genome
  Citrate cycle, first carbon oxidation, oxaloacetate => 2-oxoglutarate (M00010)
  Citrate cycle, second carbon oxidation, 2-oxoglutarate => oxaloacetate (M00011)
  Gluconeogenesis, oxaloacetate => fructose-6P (M00003)
  Citrate cycle (TCA cycle, Krebs cycle) (M00009)
  Pyruvate oxidation, pyruvate => acetyl-CoA (M00307)

## Related pathways
  Glycolysis / Gluconeogenesis; Ascorbate and aldarate metabolism; Fatty acid biosynthesis; Fatty acid elongation; Fatty acid degradation; Oxidative phosphorylation; Arginine biosynthesis; Alanine, aspartate and glutamate metabolism; Valine, leucine and isoleucine degradation; Tyrosine metabolism; D-Amino acid metabolism; Glyoxylate and dicarboxylate metabolism
